Pathway: Amino sugar and nucleotide sugar metabolism - Rhizobium croatiense
KEGG pathway rct00520
Organism: Rhizobium croatiense (Prokaryotes > Bacteria > Alphaproteobacteria > Rhizobium)
Genes are placed on KEGG's reference pathway by orthology. The organism may not use every step.
Class: Metabolism > Glycan biosynthesis and metabolism

UDP-MurNAc biosynthesis, Fru-6P => UDP-MurNAc (module M00995, complete in this genome)
(1) D-Fructose 6-phosphate => D-Glucosamine 6-phosphate. L-Glutamine + D-Fructose 6-phosphate <=> L-Glutamate + D-Glucosamine 6-phosphate (R00768, EC 2.6.1.16). Catalysed by glutamine---fructose-6-phosphate transaminase (isomerizing): glmS (PYR68_08865), PYR68_19190.
(2) D-Glucosamine 6-phosphate <=> alpha-D-Glucosamine 1-phosphate. alpha-D-Glucosamine 1-phosphate <=> D-Glucosamine 6-phosphate (R02060, EC 5.4.2.10). Catalysed by phosphoglucosamine mutase: glmM (PYR68_15765).
(3) alpha-D-Glucosamine 1-phosphate => N-Acetyl-alpha-D-glucosamine 1-phosphate. Acetyl-CoA + alpha-D-Glucosamine 1-phosphate <=> CoA + N-Acetyl-alpha-D-glucosamine 1-phosphate (R05332, EC 2.3.1.157). Catalysed by bifunctional UDP-N-acetylglucosamine pyrophosphorylase / glucosamine-1-phosphate N-acetyltransferase: glmU (PYR68_08860).
(4) N-Acetyl-alpha-D-glucosamine 1-phosphate => UDP-N-acetyl-alpha-D-glucosamine. UTP + N-Acetyl-alpha-D-glucosamine 1-phosphate <=> Diphosphate + UDP-N-acetyl-alpha-D-glucosamine (R00416, EC 2.7.7.23). Catalysed by bifunctional UDP-N-acetylglucosamine pyrophosphorylase / glucosamine-1-phosphate N-acetyltransferase: glmU.
(5) UDP-N-acetyl-alpha-D-glucosamine => UDP-N-acetyl-3-(1-carboxyvinyl)-D-glucosamine. Phosphoenolpyruvate + UDP-N-acetyl-alpha-D-glucosamine <=> UDP-N-acetyl-3-(1-carboxyvinyl)-D-glucosamine + Orthophosphate (R00660, EC 2.5.1.7). Catalysed by UDP-N-acetylglucosamine 1-carboxyvinyltransferase: murA (PYR68_01285).
(6) UDP-N-acetyl-3-(1-carboxyvinyl)-D-glucosamine => UDP-N-acetylmuramate. UDP-N-acetylmuramate + NAD+ <=> UDP-N-acetyl-3-(1-carboxyvinyl)-D-glucosamine + NADH + H+ (R03191, EC 1.3.1.98). Catalysed by UDP-N-acetylmuramate dehydrogenase: murB (PYR68_12670). Alternatively: UDP-N-acetylmuramate + NADP+ <=> UDP-N-acetyl-3-(1-carboxyvinyl)-D-glucosamine + NADPH + H+ (R03192, EC 1.3.1.98). Catalysed by UDP-N-acetylmuramate dehydrogenase: murB.

UDP-Glc biosynthesis, Glc => UDP-Glc (module M00549, complete in this genome)
(1) alpha-D-Glucose => alpha-D-Glucose 6-phosphate. ATP + alpha-D-Glucose <=> ADP + alpha-D-Glucose 6-phosphate (R01786, EC 2.7.1.2). Catalysed by glucokinase: PYR68_20620.
(2) alpha-D-Glucose 6-phosphate <=> D-Glucose 1-phosphate. D-Glucose 1-phosphate <=> alpha-D-Glucose 6-phosphate (R00959, EC 5.4.2.2). Catalysed by phosphoglucomutase: PYR68_16545.
(3) D-Glucose 1-phosphate <=> UDP-glucose. UTP + D-Glucose 1-phosphate <=> Diphosphate + UDP-glucose (R00289, EC 2.7.7.9). Catalysed by UTP--glucose-1-phosphate uridylyltransferase: galU (PYR68_16305).

UDP-Xyl/L-Ara biosynthesis, UDP-Glc => UDP-Xyl => UDP-L-Ala (module M00997, complete in this genome)
(1) UDP-glucose => UDP-glucuronate. UDP-glucose + H2O + 2 NAD+ <=> UDP-glucuronate + 2 NADH + 2 H+ (R00286, EC 1.1.1.22). Catalysed by UDPglucose 6-dehydrogenase: PYR68_14570.
(2) UDP-glucuronate => UDP-D-xylose. UDP-glucuronate <=> UDP-D-xylose + CO2 (R01384, EC 4.1.1.35). Catalysed by UDP-glucuronate decarboxylase: PYR68_20080.
(3) UDP-D-xylose <=> UDP-L-arabinose. UDP-L-arabinose <=> UDP-D-xylose (R01473, EC 5.1.3.5). Catalysed by UDP-arabinose 4-epimerase: galE (PYR68_20085).

UDP-MurNAc biosynthesis, anhMurNAc => UDP-MurNAc (module M00996, partly present)
(1) 1,6-Anhydro-N-acetyl-beta-muramate => N-Acetylmuramic acid 6-phosphate. ATP + 1,6-Anhydro-N-acetyl-beta-muramate + H2O <=> ADP + N-Acetylmuramic acid 6-phosphate (R12755, EC 2.7.1.170). Catalysed by anhydro-N-acetylmuramic acid kinase: PYR68_09680.
(2) N-Acetylmuramic acid 6-phosphate => N-Acetylmuramate. Reaction R11785. No gene is listed for this step.
(3) N-Acetylmuramate => N-Acetylmuramic acid alpha-1-phosphate. N-Acetylmuramate + ATP <=> N-Acetylmuramic acid alpha-1-phosphate + ADP (R11024, EC 2.7.1.221). Catalysed by N-acetylmuramate 1-kinase: tsaE (PYR68_19820).
(4) N-Acetylmuramic acid alpha-1-phosphate => UDP-N-acetylmuramate. N-Acetylmuramic acid alpha-1-phosphate + UTP <=> UDP-N-acetylmuramate + Diphosphate (R11025, EC 2.7.7.99). Catalysed by N-acetyl-alpha-D-muramate 1-phosphate uridylyltransferase: PYR68_19815.

GDP-Man biosynthesis, Man => GDP-Man (module M01015, partly present)
(1) D-Mannose => D-Mannose 6-phosphate. Reaction R01326. No gene is listed for this step.
(2) D-Mannose 6-phosphate <=> D-Mannose 1-phosphate (R01818, EC 5.4.2.8). Catalysed by phosphomannomutase: PYR68_14600, PYR68_17550.
(3) D-Mannose 1-phosphate <=> GDP-mannose. GTP + D-Mannose 1-phosphate <=> Diphosphate + GDP-mannose (R00885, EC 2.7.7.13). Catalysed by mannose-1-phosphate guanylyltransferase: PYR68_14605, PYR68_17555.

Further reactions
  N-Acetyl-D-glucosamine => N-Acetyl-D-glucosamine 6-phosphate. ATP + N-Acetyl-D-glucosamine <=> ADP + N-Acetyl-D-glucosamine 6-phosphate (R01201, EC 2.7.1.59). Catalysed by N-acetylglucosamine kinase: PYR68_17020.
  UDP-glucuronate <=> UDP-D-galacturonate (R01385, EC 5.1.3.6). Catalysed by UDP-glucuronate 4-epimerase: PYR68_02105, PYR68_14620, PYR68_17460.
  UDP-glucose <=> UDP-alpha-D-galactose (R00291, EC 5.1.3.2). Catalysed by UDP-glucose 4-epimerase: galE (PYR68_01215), PYR68_14360, PYR68_15980, galE (PYR68_17560), galE (PYR68_18920).
  N-Acetyl-D-glucosamine 6-phosphate => D-Glucosamine 6-phosphate. N-Acetyl-D-glucosamine 6-phosphate + H2O <=> D-Glucosamine 6-phosphate + Acetate (R02059, EC 3.5.1.25). Catalysed by N-acetylglucosamine-6-phosphate deacetylase: nagA (PYR68_19195).
  N-Acetyl-D-glucosamine => N-Acetyl-alpha-D-glucosamine 1-phosphate. N-Acetyl-D-glucosamine + ATP <=> N-Acetyl-alpha-D-glucosamine 1-phosphate + ADP (R08968, EC 2.7.1.162, 2.7.1.-). Catalysed by N-acetylmuramate 1-kinase: tsaE.
  D-Glucosamine => D-Glucosamine 6-phosphate. ATP + D-Glucosamine <=> ADP + D-Glucosamine 6-phosphate (R01961, EC 2.7.1.8). Catalysed by glucosamine kinase: PYR68_12945.
  Chitobiose => N-Acetyl-D-glucosamine. Chitobiose + H2O <=> 2 N-Acetyl-D-glucosamine (R00022, EC 3.2.1.52). Catalysed by beta-N-acetylhexosaminidase: nagZ (PYR68_07460); hexosaminidase: PYR68_17025.
  alpha-D-Glucose 6-phosphate <=> beta-D-Fructose 6-phosphate (R02740, EC 5.3.1.9). Catalysed by glucose-6-phosphate isomerase: pgi (PYR68_00605).
  alpha-D-Glucose 6-phosphate <=> D-Fructose 6-phosphate (R13199, EC 5.3.1.9). Catalysed by glucose-6-phosphate isomerase: pgi.
  D-Glucose 1-phosphate <=> ADP-glucose. ATP + D-Glucose 1-phosphate <=> Diphosphate + ADP-glucose (R00948, EC 2.7.7.27). Catalysed by glucose-1-phosphate adenylyltransferase: glgC (PYR68_16535).
  UDP-glucose => UDP-6-sulfoquinovose. UDP-glucose + Sulfite <=> UDP-6-sulfoquinovose + H2O (R05775, EC 3.13.1.1). Catalysed by UDP-sulfoquinovose synthase: PYR68_15815.
  1,4-beta-D-Xylan => D-Xylose. D-Xylose + 1,4-beta-D-Xylan <=> 1,4-beta-D-Xylan + H2O (R01433, EC 3.2.1.37). Catalysed by xylan 1,4-beta-xylosidase: PYR68_10605.
  D-Mannose => D-Mannose 6-phosphate. Protein N(pi)-phospho-L-histidine + D-Mannose <=> Protein histidine + D-Mannose 6-phosphate (R02630, EC 2.7.1.191). Catalysed by mannose PTS system EIIA component: PYR68_19840.
  GDP-L-fucose <=> GDP-4-dehydro-6-deoxy-D-mannose. GDP-L-fucose + NADP+ <=> GDP-4-dehydro-6-deoxy-D-mannose + NADPH + H+ (R05692, EC 1.1.1.271). Catalysed by GDP-L-fucose synthase: PYR68_02175.
  D-Fructose => D-Fructose 6-phosphate. ATP + D-Fructose <=> ADP + D-Fructose 6-phosphate (R00760, EC 2.7.1.4). Catalysed by fructokinase: PYR68_00595.

Other genes on the map
  gmd (PYR68_02170): GDP-mannose 4,6-dehydratase [K01711; EC 4.2.1.47]

Modules complete in this genome
  UDP-Glc biosynthesis, Glc => UDP-Glc (M00549)
  UDP-GlcNAc biosynthesis, prokaryotes, Fru-6P => UDP-GlcNAc (M00909)
  UDP-MurNAc biosynthesis, Fru-6P => UDP-MurNAc (M00995)
  UDP-Xyl/L-Ara biosynthesis, UDP-Glc => UDP-Xyl => UDP-L-Ala (M00997)
  UDP-GlcA/GalA biosynthesis, UDP-Glc => UDP-GlcA => UDP-GalA (M00999)
